# Protein homeostasis > ubiquitin-proteasome system > membrane-associated protein degradation > ER-associated protein degradation (ERAD) > delivery to proteasome > ubiquitin shuttling factor (DDI1)

Organism: Helianthus annuus
Source: MapMan bin assignment (PLAZA 5.0)

Genes assigned to this bin (2):
- HanXRQChr05g0160221
- HanXRQChr11g0334621

Identifier: 19.2.4.2.4.2
Parent bin: Protein homeostasis > ubiquitin-proteasome system > membrane-associated protein degradation > ER-associated protein degradation (ERAD) > delivery to proteasome
